AGORA2 Cutibacterium acnes PA 21 1 L1: Glycerophospholipid metabolism (part 1 of 2)
Organism: Cutibacterium acnes PA 21 1 L1
130 reactions and 21 genes.

reaction | equation | compartment | EC | gene rule | PMID
AGPAT120: 1-tetradecanoyl-sn-glycerol 3-phosphate O-acyltransferase (n-C12:0) | 1-acyl-sn-glycerol 3-phosphate(2-) + Dodecanoyl-ACP (n-C12:0ACP) => acyl carrier protein + 1,2-didodecanoyl-sn-glycerol 3-phosphate | cytosol | 2.3.1.51 | Cutibacterium_acnes_PA_21_1_L1__.RAST.CDS.1465 or Cutibacterium_acnes_PA_21_1_L1__.RAST.CDS.783 or Cutibacterium_acnes_PA_21_1_L1__.RAST.CDS.2374 | -
2MBCOATA: 2-methylbutanoyl-CoA[acyl-carrier-protein] transferase | 2-methylbutanoyl-CoA(4-) + acyl carrier protein <=> 2-methylbutanoyl-ACP,2-methylbutyryl-ACP + CoA | cytosol | 2.3.1.180 | Cutibacterium_acnes_PA_21_1_L1__.RAST.CDS.1063 | -
AIHPDCOATA: 14-methyl-hexa-decanoyl-ACP[acyl-carrier-protein] transferase | 14-methyl-hexa-decanoyl-ACP + CoA <=> acyl carrier protein + fa12coa,Anteiso-C17:0 CoA Anteisoheptadecanoyl-CoA | cytosol | 2.3.1.180 | Cutibacterium_acnes_PA_21_1_L1__.RAST.CDS.1063 | -
AIPDCOATA: 12-methyl-tetra-decanoyl-ACP[acyl-carrier-protein] transferase | 12-methyl-tetra-decanoyl-ACP + CoA <=> acyl carrier protein + fa4coa,Anteiso-C15:0 CoA Anteisopentadecanoyl-CoA | cytosol | 2.3.1.180 | Cutibacterium_acnes_PA_21_1_L1__.RAST.CDS.1063 | -
IBCOATA: 2-methylpropionyl-CoA[acyl-carrier-protein] transferase | acyl carrier protein + isobutyryl-CoA(4-) <=> 2-methylpropionyl-ACP,isobutyryl-ACP + CoA | cytosol | 2.3.1.180 | Cutibacterium_acnes_PA_21_1_L1__.RAST.CDS.1063 | -
IHDCOATA: 14-methyl-pentadecanoyl-ACP[acyl-carrier-protein] transferase | 14-methyl-pentadecanoyl-ACP + CoA <=> acyl carrier protein + fa6coa,Iso-C16:0 CoA Isohexadecanoyl-CoA | cytosol | 2.3.1.180 | Cutibacterium_acnes_PA_21_1_L1__.RAST.CDS.1063 | -
IHPDCOATA: 15-methyl-hexa-decanoyl-ACP[acyl-carrier-protein] transferase | 15-methyl-hexa-decanoyl-ACP + CoA <=> acyl carrier protein + fa11coa, Iso-C17:0 CoA Isoheptadecanoyl-CoA | cytosol | 2.3.1.180 | Cutibacterium_acnes_PA_21_1_L1__.RAST.CDS.1063 | -
IPDCOATA: 13-methyl-tetra-decanoyl-ACP[acyl-carrier-protein] transferase | 13-methyl-tetra-decanoyl-ACP + CoA <=> acyl carrier protein + fa3coa,Iso-C15:0 CoA Isopentadecanoyl-CoA | cytosol | 2.3.1.180 | Cutibacterium_acnes_PA_21_1_L1__.RAST.CDS.1063 | -
ITDCOATA: 12-methyl-tridecanoyl-ACP[acyl-carrier-protein] transferase | 12-methyl-tridecanoyl-ACP + CoA <=> acyl carrier protein + fa1coa,Iso-C14:0 CoA Isotetradecanoyl-CoA | cytosol | 2.3.1.180 | Cutibacterium_acnes_PA_21_1_L1__.RAST.CDS.1063 | -
IVCOATA: 3-methylbutanoyl-CoA[acyl-carrier-protein] transferase | acyl carrier protein + Isovaleryl-CoA <=> 3-methylbutanoyl-ACP,isovaleryl-ACP + CoA | cytosol | 2.3.1.180 | Cutibacterium_acnes_PA_21_1_L1__.RAST.CDS.1063 | -
PMTCOATA: hexadecanoyl-ACP[acyl-carrier-protein] transferase | CoA + Palmitoyl-ACP (n-C16:0ACP) <=> acyl carrier protein + Palmitoyl-CoA (n-C16:0CoA) | cytosol | 2.3.1.180 | Cutibacterium_acnes_PA_21_1_L1__.RAST.CDS.1063 | -
STCOATA: stearyl-ACP[acyl-carrier-protein] transferase | CoA + Octadecanoyl-ACP (n-C18:0ACP) <=> acyl carrier protein + Stearoyl-CoA (n-C18:0CoA) | cytosol | 2.3.1.180 | Cutibacterium_acnes_PA_21_1_L1__.RAST.CDS.1063 | -
TDCOATA: tetradecanoyl-ACP[acyl-carrier-protein] transferase | CoA + Myristoyl-ACP (n-C14:0ACP) <=> acyl carrier protein + Tetradecanoyl-CoA (n-C14:0CoA) | cytosol | 2.3.1.180 | Cutibacterium_acnes_PA_21_1_L1__.RAST.CDS.1063 | -
ACOAAGPAT140: myristoyl-1-acylglycerol-3-phosphate O-acyltransferase | 1-tetradecanoyl-sn-glycerol 3-phosphate + Tetradecanoyl-CoA (n-C14:0CoA) => CoA + 1,2-ditetradecanoyl-sn-glycerol 3-phosphate | cytosol | 2.3.1.51 | Cutibacterium_acnes_PA_21_1_L1__.RAST.CDS.2374 or Cutibacterium_acnes_PA_21_1_L1__.RAST.CDS.783 or Cutibacterium_acnes_PA_21_1_L1__.RAST.CDS.1465 | -
DASYN140: CDP-diacylglycerol synthetase (n-C14:0) | CTP + H+ + 1,2-ditetradecanoyl-sn-glycerol 3-phosphate => CDP-1,2-ditetradecanoylglycerol + Diphosphate | cytosol | 2.7.7.41 | Cutibacterium_acnes_PA_21_1_L1__.RAST.CDS.1627 | -
PGSA140: Phosphatidylglycerol synthase (n-C14:0) | CDP-1,2-ditetradecanoylglycerol + Glycerol 3-phosphate => CMP + H+ + Phosphatidylglycerophosphate (ditetradecanoyl, n-C14:0) | cytosol | 2.7.8.5 | Cutibacterium_acnes_PA_21_1_L1__.RAST.CDS.1086 or Cutibacterium_acnes_PA_21_1_L1__.RAST.CDS.1162 or Cutibacterium_acnes_PA_21_1_L1__.RAST.CDS.1161 | -
ACOAAGPAT180: stearoyl-1-acylglycerol-3-phosphate O-acyltransferase | 1-octadecanoyl-sn-glycerol 3-phosphate + Stearoyl-CoA (n-C18:0CoA) => CoA + 1,2-dioctadecanoyl-sn-glycerol 3-phosphate | cytosol | 2.3.1.51 | Cutibacterium_acnes_PA_21_1_L1__.RAST.CDS.1465 or Cutibacterium_acnes_PA_21_1_L1__.RAST.CDS.2374 or Cutibacterium_acnes_PA_21_1_L1__.RAST.CDS.783 | -
DASYN180: CDP-diacylglycerol synthetase (n-C18:0) | CTP + H+ + 1,2-dioctadecanoyl-sn-glycerol 3-phosphate => CDP-1,2-dioctadecanoylglycerol + Diphosphate | cytosol | 2.7.7.41 | Cutibacterium_acnes_PA_21_1_L1__.RAST.CDS.1627 | -
PGSA180: Phosphatidylglycerol synthase (n-C18:0) | CDP-1,2-dioctadecanoylglycerol + Glycerol 3-phosphate => CMP + H+ + Phosphatidylglycerophosphate (dioctadecanoyl, n-C18:0) | cytosol | 2.7.8.5 | Cutibacterium_acnes_PA_21_1_L1__.RAST.CDS.1162 or Cutibacterium_acnes_PA_21_1_L1__.RAST.CDS.1086 or Cutibacterium_acnes_PA_21_1_L1__.RAST.CDS.1161 | -
PGPP180: phosphatidylglycerol phosphate phosphatase (n-C18:0) | H2O + Phosphatidylglycerophosphate (dioctadecanoyl, n-C18:0) => Phosphatidylglycerol (dioctadecanoyl, n-C18:0) + phosphate | cytosol | 3.1.3.27 | - | -
CLPNS180: stearoyl-cardiolipin synthase | 2 Phosphatidylglycerol (dioctadecanoyl, n-C18:0) <=> cardiolipin (tetraoctadecanoyl, n-C18:0) + Glycerol | cytosol | 2.7.8.- | Cutibacterium_acnes_PA_21_1_L1__.RAST.CDS.1885 | -
CLPNS140: myristoyl-cardiolipin synthase | 2 Phosphatidylglycerol (ditetradecanoyl, n-C14:0) <=> cardiolipin (tetratetradecanoyl, n-C14:0) + Glycerol | cytosol | 2.7.8.- | Cutibacterium_acnes_PA_21_1_L1__.RAST.CDS.1885 | -
CLPNS160: palmitoyl-cardiolipin synthase | 2 Phosphatidylglycerol (dihexadecanoyl, n-C16:0) <=> cardiolipin (tetrahexadecanoyl, n-C16:0) + Glycerol | cytosol | 2.7.8.- | Cutibacterium_acnes_PA_21_1_L1__.RAST.CDS.1885 | -
CLPNSAI15: anteisopentadecanoyl-cardiolipin synthase | 2 Phosphatidylglycerol (12-methyl-tetradecanoyl, anteiso-C15) <=> cardiolipin (12-methyl-tetradecanoyl, anteiso-C15) + Glycerol | cytosol | 2.7.8.- | Cutibacterium_acnes_PA_21_1_L1__.RAST.CDS.1885 | -
CLPNSAI17: anteisoheptadecanoyl-cardiolipin synthase | 2 Phosphatidylglycerol (14-methyl-hexadecanoyl, anteiso-C17) <=> cardiolipin (14-methyl-hexadecanoyl, anteiso-C17) + Glycerol | cytosol | 2.7.8.- | Cutibacterium_acnes_PA_21_1_L1__.RAST.CDS.1885 | -
CLPNSI14: isotetradecanoyl-cardiolipin synthase | 2 Phosphatidylglycerol (12-methyltridecanoyl, iso-C14) <=> cardiolipin (12-methyl-tridecanoyl, iso-C14) + Glycerol | cytosol | 2.7.8.- | Cutibacterium_acnes_PA_21_1_L1__.RAST.CDS.1885 | -
CLPNSI15: isopentadecanoyl-cardiolipin synthase | 2 Phosphatidylglycerol (13-methyltetradecanoyl, iso-C15) <=> cardiolipin (13-methyl-tetradecanoyl, iso-C15) + Glycerol | cytosol | 2.7.8.- | Cutibacterium_acnes_PA_21_1_L1__.RAST.CDS.1885 | -
CLPNSI16: isohexadecanoyl-cardiolipin synthase | 2 Phosphatidylglycerol (14-methylpentadecanoyl, iso-C16) <=> cardiolipin (14-methyl-pentadecanoyl, iso-C16) + Glycerol | cytosol | 2.7.8.- | Cutibacterium_acnes_PA_21_1_L1__.RAST.CDS.1885 | -
CLPNSI17: isoheptadecanoyl-cardiolipin synthase | 2 Phosphatidylglycerol (15-methyl-hexadecanoyl, iso-C17) <=> cardiolipin (15-methyl-hexadecanoyl, iso-C17) + Glycerol | cytosol | 2.7.8.- | Cutibacterium_acnes_PA_21_1_L1__.RAST.CDS.1885 | -
GLYK: Glycerol Kinase | ATP + Glycerol => ADP + Glycerol 3-phosphate + H+ | cytosol | 2.7.1.30 | Cutibacterium_acnes_PA_21_1_L1__.RAST.CDS.2445 | -
G3PAT180: glycerol-3-phosphate acyltransferase (C18:0) | Glycerol 3-phosphate + Octadecanoyl-ACP (n-C18:0ACP) => 1-octadecanoyl-sn-glycerol 3-phosphate + acyl carrier protein | cytosol | 2.3.1.15 | - | -
AGPAT180: 1-octadecanoyl-sn-glycerol 3-phosphate O-acyltransferase (n-C18:0) | 1-octadecanoyl-sn-glycerol 3-phosphate + Octadecanoyl-ACP (n-C18:0ACP) => acyl carrier protein + 1,2-dioctadecanoyl-sn-glycerol 3-phosphate | cytosol | 2.3.1.51 | Cutibacterium_acnes_PA_21_1_L1__.RAST.CDS.783 or Cutibacterium_acnes_PA_21_1_L1__.RAST.CDS.2374 or Cutibacterium_acnes_PA_21_1_L1__.RAST.CDS.1465 | -
LPLIPAL1A180: Lysophospholipase L1 (2-acylglycerophosphotidate, n-C18:0) | 1-octadecanoyl-sn-glycerol 3-phosphate + H2O => Glycerol 3-phosphate + H+ + octadecanoate (n-C18:0) | cytosol | 3.1.1.5 | (Cutibacterium_acnes_PA_21_1_L1__.RAST.CDS.640 or Cutibacterium_acnes_PA_21_1_L1__.RAST.CDS.2088) or (Cutibacterium_acnes_PA_21_1_L1__.RAST.CDS.2270 or Cutibacterium_acnes_PA_21_1_L1__.RAST.CDS.1532) | -
G3PATAI17: anteisoheptadecanoyl-glycerol-3-phosphate O-acyltransferase | fa12coa,Anteiso-C17:0 CoA Anteisoheptadecanoyl-CoA + Glycerol 3-phosphate => 1-anteisoheptadecanoyl-sn-glycerol 3-phosphate (14-methyl-hexadecanoyl, anteiso-C17) + CoA | cytosol | 2.3.1.15 | - | -
ACOAAGPATAI17: anteisoheptadecanoyl-1-acylglycerol-3-phosphate O-acyltransferase | 1-anteisoheptadecanoyl-sn-glycerol 3-phosphate (14-methyl-hexadecanoyl, anteiso-C17) + fa12coa,Anteiso-C17:0 CoA Anteisoheptadecanoyl-CoA => CoA + 1,2-dianteisoheptadecanoyl-sn-glycerol 3-phosphate (14-methyl-hexadecanoyl, anteiso-C17) | cytosol | 2.3.1.51 | Cutibacterium_acnes_PA_21_1_L1__.RAST.CDS.783 or Cutibacterium_acnes_PA_21_1_L1__.RAST.CDS.2374 or Cutibacterium_acnes_PA_21_1_L1__.RAST.CDS.1465 | -
DASYNAI17: anteisoheptadecanoyl-phosphatidate cytidylyltransferase | CTP + H+ + 1,2-dianteisoheptadecanoyl-sn-glycerol 3-phosphate (14-methyl-hexadecanoyl, anteiso-C17) => CDP-1,2-dianteisoheptadecanoylglycerol (14-methyl-hexadecanoyl, anteiso-C17) + Diphosphate | cytosol | 2.7.7.41 | Cutibacterium_acnes_PA_21_1_L1__.RAST.CDS.1627 | -
PGSAAI17: anteisoheptadecanoyl-CDPdiacylglycerolsn-glycerol-3-phosphate 3-phosphatidyltransferase | CDP-1,2-dianteisoheptadecanoylglycerol (14-methyl-hexadecanoyl, anteiso-C17) + Glycerol 3-phosphate => CMP + H+ + Phosphatidylglycerophosphate (14-methyl-hexadecanoyl, anteiso-C17) | cytosol | 2.7.8.5 | Cutibacterium_acnes_PA_21_1_L1__.RAST.CDS.1161 or Cutibacterium_acnes_PA_21_1_L1__.RAST.CDS.1162 or Cutibacterium_acnes_PA_21_1_L1__.RAST.CDS.1086 | -
PGPPAI17: anteisoheptadecanoyl-Phosphatidylglycerophosphate phosphohydrolase | H2O + Phosphatidylglycerophosphate (14-methyl-hexadecanoyl, anteiso-C17) => Phosphatidylglycerol (14-methyl-hexadecanoyl, anteiso-C17) + phosphate | cytosol | 3.1.3.27 | - | -
PSSAAI17: anteisoheptadecanoyl-CDPdiacylglycerol-serine O-phosphatidyltransferase | CDP-1,2-dianteisoheptadecanoylglycerol (14-methyl-hexadecanoyl, anteiso-C17) + L-serine => CMP + H+ + Phosphatidylserine (14-methyl-hexadecanoyl, anteiso-C17) | cytosol | 2.7.8.8 | - | -
PSDAI17: anteisoheptadecanoyl-phosphatidylserine decarboxylase | H+ + Phosphatidylserine (14-methyl-hexadecanoyl, anteiso-C17) => CO2 + Phosphatidylethanolamine (14-methyl-hexadecanoyl, anteiso-C17) | cytosol | 4.1.1.65 | - | -
G3PATI17: isoheptadecanoyl-glycerol-3-phosphate O-acyltransferase | Glycerol 3-phosphate + fa11coa, Iso-C17:0 CoA Isoheptadecanoyl-CoA => 1-isoheptadecanoyl-sn-glycerol 3-phosphate (15-methyl-hexadecanoyl, iso-C17) + CoA | cytosol | 2.3.1.15 | - | -
ACOAAGPATI17: isoheptadecanoyl-1-acylglycerol-3-phosphate O-acyltransferase | 1-isoheptadecanoyl-sn-glycerol 3-phosphate (15-methyl-hexadecanoyl, iso-C17) + fa11coa, Iso-C17:0 CoA Isoheptadecanoyl-CoA => CoA + 1,2-diisoheptadecanoyl-sn-glycerol 3-phosphate (15-methyl-hexadecanoyl, iso-C17) | cytosol | 2.3.1.51 | Cutibacterium_acnes_PA_21_1_L1__.RAST.CDS.1465 or Cutibacterium_acnes_PA_21_1_L1__.RAST.CDS.783 or Cutibacterium_acnes_PA_21_1_L1__.RAST.CDS.2374 | -
DASYNI17: isoheptadecanoyl-phosphatidate cytidylyltransferase | CTP + H+ + 1,2-diisoheptadecanoyl-sn-glycerol 3-phosphate (15-methyl-hexadecanoyl, iso-C17) => CDP-1,2-diisoheptadecanoylglycerol (15-methyl-hexadecanoyl, iso-C17) + Diphosphate | cytosol | 2.7.7.41 | Cutibacterium_acnes_PA_21_1_L1__.RAST.CDS.1627 | -
PGSAI17: isoheptadecanoyl-CDPdiacylglycerolsn-glycerol-3-phosphate 3-phosphatidyltransferase | CDP-1,2-diisoheptadecanoylglycerol (15-methyl-hexadecanoyl, iso-C17) + Glycerol 3-phosphate => CMP + H+ + Phosphatidylglycerophosphate (15-methyl-hexadecanoyl, iso-C17) | cytosol | 2.7.8.5 | Cutibacterium_acnes_PA_21_1_L1__.RAST.CDS.1162 or Cutibacterium_acnes_PA_21_1_L1__.RAST.CDS.1086 or Cutibacterium_acnes_PA_21_1_L1__.RAST.CDS.1161 | -
PGPPI17: isoheptadecanoyl-Phosphatidylglycerophosphate phosphohydrolase | H2O + Phosphatidylglycerophosphate (15-methyl-hexadecanoyl, iso-C17) => Phosphatidylglycerol (15-methyl-hexadecanoyl, iso-C17) + phosphate | cytosol | 3.1.3.27 | - | -
PSSAI17: isoheptadecanoyl-CDPdiacylglycerol-serine O-phosphatidyltransferase | CDP-1,2-diisoheptadecanoylglycerol (15-methyl-hexadecanoyl, iso-C17) + L-serine => CMP + H+ + Phosphatidylserine (15-methyl-hexadecanoyl, iso-C17) | cytosol | 2.7.8.8 | - | -
PSDI17: isoheptadecanoyl-phosphatidylserine decarboxylase | H+ + Phosphatidylserine (15-methyl-hexadecanoyl, iso-C17) => CO2 + Phosphatidylethanolamine (15-methyl-hexadecanoyl, iso-C17) | cytosol | 4.1.1.65 | - | -
G3PCT: glycerol-3-phosphate cytidylyltransferase | CTP + Glycerol 3-phosphate + H+ => CDPglycerol + Diphosphate | cytosol | 2.7.7.39 | - | -
G3PD1: Glycerol-3-Phosphate Dehydrogenase (NAD) | Glycerol 3-phosphate + NAD+ <=> Dihydroxyacetone phosphate + H+ + NADH | cytosol | 1.1.1.94 | Cutibacterium_acnes_PA_21_1_L1__.RAST.CDS.2456 | -
G3PD2: glycerol-3-phosphate dehydrogenase (NADP) | Glycerol 3-phosphate + NADP+ => Dihydroxyacetone phosphate + H+ + NADPH | cytosol | 1.1.1.94 | Cutibacterium_acnes_PA_21_1_L1__.RAST.CDS.2456 | -
G3PD5: glycerol-3-phosphate dehydrogenase (ubiquinone-8) | Glycerol 3-phosphate + Ubiquinone-8 => Dihydroxyacetone phosphate + Ubiquinol-8 | cytosol | 1.1.99.5 | Cutibacterium_acnes_PA_21_1_L1__.RAST.CDS.2386 and Cutibacterium_acnes_PA_21_1_L1__.RAST.CDS.2385 | -
G3PD6: glycerol-3-phosphate dehydrogenase (menaquinone-8) | Glycerol 3-phosphate + Menaquinone 8 => Dihydroxyacetone phosphate + Menaquinol 8 | cytosol | 1.1.99.5 | Cutibacterium_acnes_PA_21_1_L1__.RAST.CDS.2386 and Cutibacterium_acnes_PA_21_1_L1__.RAST.CDS.2385 | -
G3PD7: glycerol-3-phosphate dehydrogenase (demethylmenaquinone-8) | 2-Demethylmenaquinone 8 + Glycerol 3-phosphate => 2-Demethylmenaquinol 8 + Dihydroxyacetone phosphate | cytosol | 1.1.99.5 | Cutibacterium_acnes_PA_21_1_L1__.RAST.CDS.2386 and Cutibacterium_acnes_PA_21_1_L1__.RAST.CDS.2385 | -
G3PD8i: glycerol 3 phosphate dehydrogenase FAD irreversible | FAD + Glycerol 3-phosphate => Dihydroxyacetone phosphate + FADH2 | cytosol | - | Cutibacterium_acnes_PA_21_1_L1__.RAST.CDS.2385 or Cutibacterium_acnes_PA_21_1_L1__.RAST.CDS.2386 | -
PGSA120: Phosphatidylglycerol synthase (n-C12:0) | CDP-1,2-didodecanoylglycerol + Glycerol 3-phosphate => CMP + H+ + Phosphatidylglycerophosphate (didodecanoyl, n-C12:0) | cytosol | 2.7.8.5 | Cutibacterium_acnes_PA_21_1_L1__.RAST.CDS.1161 or Cutibacterium_acnes_PA_21_1_L1__.RAST.CDS.1086 or Cutibacterium_acnes_PA_21_1_L1__.RAST.CDS.1162 | -
PGSA141: Phosphatidylglycerol synthase (n-C14:1) | CDP-1,2-ditetradec-7-enoylglycerol + Glycerol 3-phosphate => CMP + H+ + Phosphatidylglycerophosphate (ditetradec-7-enoyl, n-C14:1) | cytosol | 2.7.8.5 | Cutibacterium_acnes_PA_21_1_L1__.RAST.CDS.1086 or Cutibacterium_acnes_PA_21_1_L1__.RAST.CDS.1162 or Cutibacterium_acnes_PA_21_1_L1__.RAST.CDS.1161 | -
PGSA160: Phosphatidylglycerol synthase (n-C16:0) | CDP-1,2-dihexadecanoylglycerol + Glycerol 3-phosphate => CMP + H+ + Phosphatidylglycerophosphate (dihexadecanoyl, n-C16:0) | cytosol | 2.7.8.5 | Cutibacterium_acnes_PA_21_1_L1__.RAST.CDS.1086 or Cutibacterium_acnes_PA_21_1_L1__.RAST.CDS.1162 or Cutibacterium_acnes_PA_21_1_L1__.RAST.CDS.1161 | -
PGSA161: Phosphatidylglycerol synthase (n-C16:1) | CDP-1,2-dihexadec-9-enoylglycerol + Glycerol 3-phosphate => CMP + H+ + Phosphatidylglycerophosphate (dihexadec-9-enoyl, n-C16:1) | cytosol | 2.7.8.5 | Cutibacterium_acnes_PA_21_1_L1__.RAST.CDS.1161 or Cutibacterium_acnes_PA_21_1_L1__.RAST.CDS.1162 or Cutibacterium_acnes_PA_21_1_L1__.RAST.CDS.1086 | -
PGSA181: Phosphatidylglycerol synthase (n-C18:1) | CDP-1,2-dioctadec-11-enoylglycerol + Glycerol 3-phosphate => CMP + H+ + Phosphatidylglycerophosphate (dioctadec-11-enoyl, n-C18:1) | cytosol | 2.7.8.5 | Cutibacterium_acnes_PA_21_1_L1__.RAST.CDS.1161 or Cutibacterium_acnes_PA_21_1_L1__.RAST.CDS.1162 or Cutibacterium_acnes_PA_21_1_L1__.RAST.CDS.1086 | -
PGSAAI15: anteisopentadecanoyl-CDPdiacylglycerolsn-glycerol-3-phosphate 3-phosphatidyltransferase | CDP-1,2-dianteisopentadecanoylglycerol (12-methyl-tetradecanoyl, anteiso-C15) + Glycerol 3-phosphate => CMP + H+ + Phosphatidylglycerophosphate (12-methyl-tetradecanoyl, anteiso-C15) | cytosol | 2.7.8.5 | Cutibacterium_acnes_PA_21_1_L1__.RAST.CDS.1161 or Cutibacterium_acnes_PA_21_1_L1__.RAST.CDS.1086 or Cutibacterium_acnes_PA_21_1_L1__.RAST.CDS.1162 | -
PGSAI14: isotetradecanoyl-CDPdiacylglycerolsn-glycerol-3-phosphate 3-phosphatidyltransferase | CDP-1,2-diisotetradecanoylglycerol (12-methyl-tridecanoyl, iso-C14) + Glycerol 3-phosphate => CMP + H+ + Phosphatidylglycerophosphate (12-methyltridecanoyl, iso-C14) | cytosol | 2.7.8.5 | Cutibacterium_acnes_PA_21_1_L1__.RAST.CDS.1161 or Cutibacterium_acnes_PA_21_1_L1__.RAST.CDS.1086 or Cutibacterium_acnes_PA_21_1_L1__.RAST.CDS.1162 | -
PGSAI15: isopentadecanoyl-CDPdiacylglycerolsn-glycerol-3-phosphate 3-phosphatidyltransferase | CDP-1,2-diisopentadecanoylglycerol (13-methyl-tetradecanoyl, iso-C15) + Glycerol 3-phosphate => CMP + H+ + Phosphatidylglycerophosphate (13-methyltetradecanoyl, iso-C15) | cytosol | 2.7.8.5 | Cutibacterium_acnes_PA_21_1_L1__.RAST.CDS.1161 or Cutibacterium_acnes_PA_21_1_L1__.RAST.CDS.1086 or Cutibacterium_acnes_PA_21_1_L1__.RAST.CDS.1162 | -
PGSAI16: isohexadecanoyl-CDPdiacylglycerolsn-glycerol-3-phosphate 3-phosphatidyltransferase | CDP-1,2-diisohexadecanoylglycerol (14-methyl-pentadecanoyl, iso-C16) + Glycerol 3-phosphate => CMP + H+ + Phosphatidylglycerophosphate (14-methylpentadecanoyl, iso-C16) | cytosol | 2.7.8.5 | Cutibacterium_acnes_PA_21_1_L1__.RAST.CDS.1161 or Cutibacterium_acnes_PA_21_1_L1__.RAST.CDS.1086 or Cutibacterium_acnes_PA_21_1_L1__.RAST.CDS.1162 | -
PSSA180: Phosphatidylserine syntase (n-C18:0) | CDP-1,2-dioctadecanoylglycerol + L-serine => CMP + H+ + phosphatidylserine (dioctadecanoyl, n-C18:0) | cytosol | 2.7.8.8 | - | -
PSD180: Phosphatidylserine decarboxylase (n-C18:0) | H+ + phosphatidylserine (dioctadecanoyl, n-C18:0) => CO2 + phosphatidylethanolamine (dioctadecanoyl, n-C18:0) | cytosol | 4.1.1.65 | - | -
ACOAAGPAT160: palmitoyl-1-acylglycerol-3-phosphate O-acyltransferase | 1-hexadecanoyl-sn-glycerol 3-phosphate + Palmitoyl-CoA (n-C16:0CoA) => CoA + 1,2-dihexadecanoyl-sn-glycerol 3-phosphate | cytosol | 2.3.1.51 | Cutibacterium_acnes_PA_21_1_L1__.RAST.CDS.2374 or Cutibacterium_acnes_PA_21_1_L1__.RAST.CDS.783 or Cutibacterium_acnes_PA_21_1_L1__.RAST.CDS.1465 | -
DASYN160: CDP-diacylglycerol synthetase (n-C16:0) | CTP + H+ + 1,2-dihexadecanoyl-sn-glycerol 3-phosphate => CDP-1,2-dihexadecanoylglycerol + Diphosphate | cytosol | 2.7.7.41 | Cutibacterium_acnes_PA_21_1_L1__.RAST.CDS.1627 | -
ACOAAGPATI14: isotetradecanoyl-1-acylglycerol-3-phosphate O-acyltransferase | 1-isotetradecanoyl-sn-glycerol 3-phosphate (12-methyl-tridecanoyl, iso-C14) + fa1coa,Iso-C14:0 CoA Isotetradecanoyl-CoA => CoA + H+ + 1,2-diisotetradecanoyl-sn-glycerol 3-phosphate (12-methyl-tridecanoyl, iso-C14) | cytosol | 2.3.1.51 | Cutibacterium_acnes_PA_21_1_L1__.RAST.CDS.1465 or Cutibacterium_acnes_PA_21_1_L1__.RAST.CDS.783 or Cutibacterium_acnes_PA_21_1_L1__.RAST.CDS.2374 | -
DASYNI14: isotetradecanoyl-phosphatidate cytidylyltransferase | CTP + H+ + 1,2-diisotetradecanoyl-sn-glycerol 3-phosphate (12-methyl-tridecanoyl, iso-C14) => CDP-1,2-diisotetradecanoylglycerol (12-methyl-tridecanoyl, iso-C14) + Diphosphate | cytosol | 2.7.7.41 | Cutibacterium_acnes_PA_21_1_L1__.RAST.CDS.1627 | -
ACOAAGPATI15: isopentadecanoyl-1-acylglycerol-3-phosphate O-acyltransferase | 1-isopentadecanoyl-sn-glycerol 3-phosphate (13-methyl-tetradecanoyl, iso-C15) + fa3coa,Iso-C15:0 CoA Isopentadecanoyl-CoA => CoA + H+ + 1,2-diisopentadecanoyl-sn-glycerol 3-phosphate (13-methyl-tetradecanoyl, iso-C15) | cytosol | 2.3.1.51 | Cutibacterium_acnes_PA_21_1_L1__.RAST.CDS.783 or Cutibacterium_acnes_PA_21_1_L1__.RAST.CDS.2374 or Cutibacterium_acnes_PA_21_1_L1__.RAST.CDS.1465 | -
DASYNI15: isopentadecanoyl-phosphatidate cytidylyltransferase | CTP + H+ + 1,2-diisopentadecanoyl-sn-glycerol 3-phosphate (13-methyl-tetradecanoyl, iso-C15) => CDP-1,2-diisopentadecanoylglycerol (13-methyl-tetradecanoyl, iso-C15) + Diphosphate | cytosol | 2.7.7.41 | Cutibacterium_acnes_PA_21_1_L1__.RAST.CDS.1627 | -
ACOAAGPATI16: isohexadecanoyl-1-acylglycerol-3-phosphate O-acyltransferase | 1-isohexadecanoyl-sn-glycerol 3-phosphate (14-methyl-pentadecanoyl, iso-C16) + fa6coa,Iso-C16:0 CoA Isohexadecanoyl-CoA => CoA + H+ + 1,2-diisohexadecanoyl-sn-glycerol 3-phosphate (14-methyl-pentadecanoyl, iso-C16) | cytosol | 2.3.1.51 | Cutibacterium_acnes_PA_21_1_L1__.RAST.CDS.1465 or Cutibacterium_acnes_PA_21_1_L1__.RAST.CDS.783 or Cutibacterium_acnes_PA_21_1_L1__.RAST.CDS.2374 | -
DASYNI16: isohexadecanoyl-phosphatidate cytidylyltransferase | CTP + H+ + 1,2-diisohexadecanoyl-sn-glycerol 3-phosphate (14-methyl-pentadecanoyl, iso-C16) => CDP-1,2-diisohexadecanoylglycerol (14-methyl-pentadecanoyl, iso-C16) + Diphosphate | cytosol | 2.7.7.41 | Cutibacterium_acnes_PA_21_1_L1__.RAST.CDS.1627 | -
ACOAAGPATAI15: anteisopentadecanoyl-1-acylglycerol-3-phosphate O-acyltransferase | 1-anteisopentadecanoyl-sn-glycerol 3-phosphate (12-methyl-tetradecanoyl, anteiso-C15) + fa4coa,Anteiso-C15:0 CoA Anteisopentadecanoyl-CoA => CoA + H+ + 1,2-dianteisopentadecanoyl-sn-glycerol 3-phosphate (12-methyl-tetradecanoyl, anteiso-C15) | cytosol | 2.3.1.51 | Cutibacterium_acnes_PA_21_1_L1__.RAST.CDS.1465 or Cutibacterium_acnes_PA_21_1_L1__.RAST.CDS.2374 or Cutibacterium_acnes_PA_21_1_L1__.RAST.CDS.783 | -